acetate conversion to acetyl-CoA

Organism: Cannabis sativa Purple Kush
Source: Csativa_pkCyc enzyme list, placed on PMN pathways by enzyme name (computationally predicted pathway/genome database)

Reaction steps:
1. coenzyme A + acetate + ATP <=> acetyl-CoA + diphosphate + AMP (EC 6.2.1.1; ACETATE--COA-LIGASE-RXN)
   enzyme: acetyl-CoA synthetase (AMP-forming), encoded by PK04131.1, PK10911.1, PK23039.1, PK21633.1, PK22730.1, PK17110.1, PK19579.1, PK04797.1

Genes (8): PK04131.1, PK10911.1, PK23039.1, PK21633.1, PK22730.1, PK17110.1, PK19579.1, PK04797.1

Identifier: PWY0-1313
Synonyms: acetic acid conversion to acetyl-CoA
Pathway class: Carboxylic Acid Degradation
Evidence in the reference record: experimental

Summary (from the reference record of this pathway):
This pathway is widely spread, and is found in archaea, bacteria and eukarya.

When halophilic archaebacteria grow on glucose they form acetate which is excreted into the medium. This conversion is catalyzed by the enzyme acetate-CoA ligase (ADP-forming) (see acetate formation from acetyl-CoA II). In stationary phase the cells consume the excreted acetate, in a pathway that involves its conversion back to acetyl-CoA. This reverse reaction is not catalyzed by acetate-CoA ligase (ADP-forming), but by acetyl-CoA synthetase (AMP-forming) [PMID 11409546].

In yeasts, respiratory dissimilation of pyruvate is initiated by its conversion into acetyl-CoA, which occurs either a direct reaction catalyzed by the mitochondrial pyruvate dehydrogenase complex, or via an indirect route, involving pyruvate decarboxylase, acetaldehyde dehydrogenase and acetyl-coenzyme A synthetase [PMID 13522696, 8012582].

Acetate plays multiple roles in the metabolism of Escherichia coli K-12. In the absence of other substrates acetate can serve as a total source of carbon and energy. The acs pathway (named after the acs gene, which encodes acetyl-CoA synthetase (AMP-forming) in this organism) is an inducible pathway that plays a major role in the aerobic utilization of acetate. Mutant strains blocked in the acs pathway grow poorly on acetate. Mutants blocked in both pathways are unable to grow on acetate. Because it is a high-affinity system, the acs pathway is the major scavenger of acetate when extracellular concentrations of it are low. It also enables Escherichia coli to utilize propanoate. Reviewed in Clark, D.P. and John E. Cronan. EcoSal module 3.4.4 [ECOSAL].
